MapMan bin: Photosynthesis > photophosphorylation > photosystem I > assembly and maintenance > assembly factor (YCF4)
Species: Setaria viridis
Database: MapMan bin assignment (PLAZA 5.0)
Identifier: 1.1.4.3.4
Parent bin: Photosynthesis > photophosphorylation > photosystem I > assembly and maintenance

Genes assigned to this bin (1):
- ycf4 (photosystem I assembly protein ycf4)
